RNA processing > RNA modification > acetylation > tRNA/rRNA cytidine acetyltransferase
Hordeum vulgare, MapMan bin assignment (PLAZA 5.0)

Identifier: 16.5.9.1
Parent bin: RNA processing > RNA modification > acetylation

Genes assigned to this bin (1):
- Horvu_MOREX_4H01G408000
